# Purine metabolism - Teichococcus cervicalis
KEGG pathway rcv00230
Organism: Teichococcus cervicalis (Prokaryotes > Bacteria > Alphaproteobacteria > Roseomonas)
Derived from the reference map by orthology, which does not show that the pathway is active here.
Class: Metabolism > Nucleotide metabolism

[De novo purine biosynthesis, PRPP + glutamine => IMP (module M00048, complete in this genome)]
1. 5-Phospho-alpha-D-ribose 1-diphosphate + L-Glutamine => 5-Phosphoribosylamine. 5-Phosphoribosylamine + Diphosphate + L-Glutamate <=> L-Glutamine + 5-Phospho-alpha-D-ribose 1-diphosphate + H2O (R01072, EC 2.4.2.14). Catalysed by amidophosphoribosyltransferase: purF (PFY06_03685).
2. 5-Phosphoribosylamine => 5'-Phosphoribosylglycinamide. ATP + 5-Phosphoribosylamine + Glycine <=> ADP + Orthophosphate + 5'-Phosphoribosylglycinamide (R04144, EC 6.3.4.13). Catalysed by phosphoribosylamine---glycine ligase: purD (PFY06_05640).
3. 5'-Phosphoribosylglycinamide => 5'-Phosphoribosyl-N-formylglycinamide. 10-Formyltetrahydrofolate + 5'-Phosphoribosylglycinamide <=> Tetrahydrofolate + 5'-Phosphoribosyl-N-formylglycinamide (R04325, EC 2.1.2.2). Catalysed by phosphoribosylglycinamide formyltransferase 1: purN (PFY06_14125).
4. 5'-Phosphoribosyl-N-formylglycinamide => 2-(Formamido)-N1-(5'-phosphoribosyl)acetamidine. ATP + 5'-Phosphoribosyl-N-formylglycinamide + L-Glutamine + H2O <=> ADP + Orthophosphate + 2-(Formamido)-N1-(5'-phosphoribosyl)acetamidine + L-Glutamate (R04463, EC 6.3.5.3). Catalysed by phosphoribosylformylglycinamidine synthase subunit PurS: purS (PFY06_04290); phosphoribosylformylglycinamidine synthase subunit PurQ / glutaminase: purQ (PFY06_04280); phosphoribosylformylglycinamidine synthase subunit PurL: purL (PFY06_04265).
5. 2-(Formamido)-N1-(5'-phosphoribosyl)acetamidine => Aminoimidazole ribotide. ATP + 2-(Formamido)-N1-(5'-phosphoribosyl)acetamidine <=> ADP + Orthophosphate + Aminoimidazole ribotide (R04208, EC 6.3.3.1). Catalysed by phosphoribosylformylglycinamidine cyclo-ligase: purM (PFY06_14120).
6. Aminoimidazole ribotide => 5-Carboxyamino-1-(5-phospho-D-ribosyl)imidazole. ATP + Aminoimidazole ribotide + HCO3- <=> ADP + Orthophosphate + 5-Carboxyamino-1-(5-phospho-D-ribosyl)imidazole (R07404, EC 6.3.4.18). Catalysed by 5-(carboxyamino)imidazole ribonucleotide synthase: PFY06_13525.
7. 5-Carboxyamino-1-(5-phospho-D-ribosyl)imidazole <=> 1-(5-Phospho-D-ribosyl)-5-amino-4-imidazolecarboxylate (R07405, EC 5.4.99.18). Catalysed by 5-(carboxyamino)imidazole ribonucleotide mutase: purE (PFY06_13530).
8. 1-(5-Phospho-D-ribosyl)-5-amino-4-imidazolecarboxylate <=> 1-(5'-Phosphoribosyl)-5-amino-4-(N-succinocarboxamide)-imidazole. ATP + 1-(5-Phospho-D-ribosyl)-5-amino-4-imidazolecarboxylate + L-Aspartate <=> ADP + Orthophosphate + 1-(5'-Phosphoribosyl)-5-amino-4-(N-succinocarboxamide)-imidazole (R04591, EC 6.3.2.6). Catalysed by phosphoribosylaminoimidazole-succinocarboxamide synthase: PFY06_04295, PFY06_07465.
9. 1-(5'-Phosphoribosyl)-5-amino-4-(N-succinocarboxamide)-imidazole <=> 1-(5'-Phosphoribosyl)-5-amino-4-imidazolecarboxamide. 1-(5'-Phosphoribosyl)-5-amino-4-(N-succinocarboxamide)-imidazole <=> Fumarate + 1-(5'-Phosphoribosyl)-5-amino-4-imidazolecarboxamide (R04559, EC 4.3.2.2). Catalysed by adenylosuccinate lyase: purB (PFY06_14250).
10. 1-(5'-Phosphoribosyl)-5-amino-4-imidazolecarboxamide => 1-(5'-Phosphoribosyl)-5-formamido-4-imidazolecarboxamide. 10-Formyltetrahydrofolate + 1-(5'-Phosphoribosyl)-5-amino-4-imidazolecarboxamide <=> Tetrahydrofolate + 1-(5'-Phosphoribosyl)-5-formamido-4-imidazolecarboxamide (R04560, EC 2.1.2.3). Catalysed by phosphoribosylaminoimidazolecarboxamide formyltransferase / IMP cyclohydrolase: purH (PFY06_00375).
11. 1-(5'-Phosphoribosyl)-5-formamido-4-imidazolecarboxamide <=> IMP. IMP + H2O <=> 1-(5'-Phosphoribosyl)-5-formamido-4-imidazolecarboxamide (R01127, EC 3.5.4.10). Catalysed by phosphoribosylaminoimidazolecarboxamide formyltransferase / IMP cyclohydrolase: purH.

[Adenine ribonucleotide degradation, AMP => Urate (module M00958, complete in this genome)]
1. AMP => IMP. Reaction R00181. No gene is listed for this step.
2. IMP => Inosine. IMP + H2O <=> Inosine + Orthophosphate (R01126, EC 3.1.3.5). Catalysed by 5'-nucleotidase / UDP-sugar diphosphatase: PFY06_00900.
3. From the substrate of step 1: AMP => Adenosine. AMP + H2O <=> Adenosine + Orthophosphate (R00183, EC 3.1.3.5). Catalysed by 5'-nucleotidase / UDP-sugar diphosphatase: PFY06_00900.
4. Adenosine => Inosine. Adenosine + H2O <=> Inosine + Ammonia (R01560, EC 3.5.4.4). Catalysed by purine-nucleoside/S-methyl-5'-thioadenosine phosphorylase / adenosine deaminase: pgeF (PFY06_14280).
5. Inosine <=> Hypoxanthine. Inosine + Orthophosphate <=> Hypoxanthine + alpha-D-Ribose 1-phosphate (R01863, EC 2.4.2.1). Catalysed by purine-nucleoside/S-methyl-5'-thioadenosine phosphorylase / adenosine deaminase: pgeF.
6. Hypoxanthine => Xanthine. Hypoxanthine + NAD+ + H2O <=> Xanthine + NADH + H+ (R01768, EC 1.17.1.4). Catalysed by xanthine dehydrogenase YagR molybdenum-binding subunit: PFY06_17850, PFY06_10655; xanthine dehydrogenase YagS FAD-binding subunit: PFY06_17845, PFY06_10650; xanthine dehydrogenase small subunit: PFY06_16265; xanthine dehydrogenase large subunit: xdhB (PFY06_16270); xanthine dehydrogenase YagT iron-sulfur-binding subunit: PFY06_17840, PFY06_10645.
7. Xanthine => Urate. Xanthine + NAD+ + H2O <=> Urate + NADH + H+ (R02103, EC 1.17.1.4). Catalysed by xanthine dehydrogenase YagR molybdenum-binding subunit: PFY06_17850, PFY06_10655; xanthine dehydrogenase YagS FAD-binding subunit: PFY06_17845, PFY06_10650; xanthine dehydrogenase small subunit: PFY06_16265; xanthine dehydrogenase large subunit: xdhB; xanthine dehydrogenase YagT iron-sulfur-binding subunit: PFY06_17840, PFY06_10645.

[Guanine ribonucleotide biosynthesis, IMP => GDP,GTP (module M00050, complete in this genome)]
1. IMP => Xanthosine 5'-phosphate. IMP + NAD+ + H2O <=> Xanthosine 5'-phosphate + NADH + H+ (R01130, EC 1.1.1.205). Catalysed by IMP dehydrogenase: guaB (PFY06_08245).
2. Xanthosine 5'-phosphate => GMP. ATP + Xanthosine 5'-phosphate + Ammonia <=> AMP + Diphosphate + GMP (R01230, EC 6.3.5.2). Catalysed by GMP synthase (glutamine-hydrolysing): guaA (PFY06_04615). Alternatively: ATP + Xanthosine 5'-phosphate + L-Glutamine + H2O <=> AMP + Diphosphate + GMP + L-Glutamate (R01231, EC 6.3.5.2). Catalysed by GMP synthase (glutamine-hydrolysing): guaA.
3. GMP <=> GDP. ATP + GMP <=> ADP + GDP (R00332, EC 2.7.4.8). Catalysed by guanylate kinase: gmk (PFY06_03780).
4. GDP <=> GTP. ATP + GDP <=> ADP + GTP (R00330, EC 2.7.4.6). Catalysed by nucleoside-diphosphate kinase: ndk (PFY06_04340).

[Adenine ribonucleotide biosynthesis, IMP => ADP,ATP (module M00049, complete in this genome)]
1. IMP => N6-(1,2-Dicarboxyethyl)-AMP. GTP + IMP + L-Aspartate <=> GDP + Orthophosphate + N6-(1,2-Dicarboxyethyl)-AMP (R01135, EC 6.3.4.4). Catalysed by adenylosuccinate synthase: PFY06_12860.
2. N6-(1,2-Dicarboxyethyl)-AMP => AMP. N6-(1,2-Dicarboxyethyl)-AMP <=> Fumarate + AMP (R01083, EC 4.3.2.2). Catalysed by adenylosuccinate lyase: purB.
3. AMP <=> ADP. ATP + AMP <=> 2 ADP (R00127, EC 2.7.4.3). Catalysed by adenylate kinase: PFY06_16895.
4. ADP <=> ATP. ATP + NDP <=> ADP + Nucleoside triphosphate (R00331, EC 2.7.4.6). Catalysed by nucleoside-diphosphate kinase: ndk.

[Deoxyribonucleotide biosynthesis, ADP/GDP/CDP/UDP => dATP/dGTP/dCTP/dUTP (module M00053, complete in this genome)]
1. ADP => dADP. dADP + Thioredoxin disulfide + H2O <=> Thioredoxin + ADP (R02017, EC 1.17.4.1). Catalysed by ribonucleoside-diphosphate reductase alpha chain: PFY06_14380; ribonucleoside-diphosphate reductase beta chain: PFY06_14370.
2. dADP <=> dATP. ATP + dADP <=> ADP + dATP (R01137, EC 2.7.4.6). Catalysed by nucleoside-diphosphate kinase: ndk.
3. New starting compound: GDP => dGDP. dGDP + Thioredoxin disulfide + H2O <=> GDP + Thioredoxin (R02019, EC 1.17.4.1). Catalysed by ribonucleoside-diphosphate reductase alpha chain: PFY06_14380; ribonucleoside-diphosphate reductase beta chain: PFY06_14370.
4. dGDP <=> dGTP. ATP + dGDP <=> ADP + dGTP (R01857, EC 2.7.4.6). Catalysed by nucleoside-diphosphate kinase: ndk.
5. New starting compound: CDP => dCDP. dCDP + Thioredoxin disulfide + H2O <=> Thioredoxin + CDP (R02024, EC 1.17.4.1). Catalysed by ribonucleoside-diphosphate reductase alpha chain: PFY06_14380; ribonucleoside-diphosphate reductase beta chain: PFY06_14370.
6. dCDP => dCTP. ATP + dCDP <=> ADP + dCTP (R02326, EC 2.7.4.6). Catalysed by nucleoside-diphosphate kinase: ndk.
7. New starting compound: UDP => dUDP. dUDP + Thioredoxin disulfide + H2O <=> Thioredoxin + UDP (R02018, EC 1.17.4.1). Catalysed by ribonucleoside-diphosphate reductase alpha chain: PFY06_14380; ribonucleoside-diphosphate reductase beta chain: PFY06_14370.
8. dUDP => dUTP. ATP + dUDP <=> ADP + dUTP (R02331, EC 2.7.4.6). Catalysed by nucleoside-diphosphate kinase: ndk.

[Guanine ribonucleotide degradation, GMP => Urate (module M00959, complete in this genome)]
1. GMP => Guanosine. GMP + H2O <=> Guanosine + Orthophosphate (R01227, EC 3.1.3.5). Catalysed by 5'-nucleotidase / UDP-sugar diphosphatase: PFY06_00900.
2. Guanosine <=> Guanine. Guanosine + Orthophosphate <=> Guanine + alpha-D-Ribose 1-phosphate (R02147, EC 2.4.2.1). Catalysed by purine-nucleoside/S-methyl-5'-thioadenosine phosphorylase / adenosine deaminase: pgeF.
3. Guanine => Xanthine. Guanine + H2O <=> Xanthine + Ammonia (R01676, EC 3.5.4.3). Catalysed by guanine deaminase: guaD (PFY06_02035).
4. Xanthine => Urate. Reaction R02103 (PFY06_17850, PFY06_10655, PFY06_17845, PFY06_10650, PFY06_16265, xdhB, PFY06_17840, PFY06_10645), as in step 7 of module M00958.

[Purine degradation, xanthine => urea (module M00546, partly present)]
1. Xanthine => Urate. Reaction R02103 (PFY06_17850, PFY06_10655, PFY06_17845, PFY06_10650, PFY06_16265, xdhB, PFY06_17840, PFY06_10645), as in step 7 of module M00958.
2. Urate => 5-Hydroxyisourate. Urate + NADH + H+ + Oxygen <=> 5-Hydroxyisourate + NAD+ + H2O (R09514, EC 1.14.13.113). Catalysed by FAD-dependent urate hydroxylase: PFY06_19930, PFY06_07100.
3. 5-Hydroxyisourate => 5-Hydroxy-2-oxo-4-ureido-2,5-dihydro-1H-imidazole-5-carboxylate. 5-Hydroxyisourate + H2O <=> 5-Hydroxy-2-oxo-4-ureido-2,5-dihydro-1H-imidazole-5-carboxylate (R06601, EC 3.5.2.17). Catalysed by 5-hydroxyisourate hydrolase: uraH (PFY06_07105).
4. 5-Hydroxy-2-oxo-4-ureido-2,5-dihydro-1H-imidazole-5-carboxylate => (S)-Allantoin. Reaction R06604. No gene is listed for this step.
5. (S)-Allantoin <=> Allantoate. (S)-Allantoin + H2O <=> Allantoate (R02425, EC 3.5.2.5). Catalysed by allantoinase: PFY06_13050; allantoinase: puuE (PFY06_06710).
6. Allantoate <=> Urea. Reaction R02422. No gene is listed for this step.

[Further reactions]
- D-Ribose 5-phosphate => 5-Phospho-alpha-D-ribose 1-diphosphate. ATP + D-Ribose 5-phosphate <=> AMP + 5-Phospho-alpha-D-ribose 1-diphosphate (R01049, EC 2.7.6.1). Catalysed by ribose-phosphate pyrophosphokinase: PFY06_14300.
- 1-(5'-Phosphoribosyl)-5-amino-4-imidazolecarboxamide <=> 5-Amino-4-imidazolecarboxyamide. 1-(5'-Phosphoribosyl)-5-amino-4-imidazolecarboxamide + Diphosphate <=> 5-Amino-4-imidazolecarboxyamide + 5-Phospho-alpha-D-ribose 1-diphosphate (R04378, EC 2.4.2.7). Catalysed by adenine phosphoribosyltransferase: PFY06_05745.
- Adenine => Hypoxanthine. Adenine + H2O <=> Hypoxanthine + Ammonia (R01244, EC 3.5.4.2). Catalysed by adenine deaminase: PFY06_00530.
- dAMP <=> dADP. ATP + dAMP <=> ADP + dADP (R01547, EC 2.7.4.3). Catalysed by adenylate kinase: PFY06_16895.
- dAMP <=> Deoxyadenosine. dAMP + H2O <=> Deoxyadenosine + Orthophosphate (R02088, EC 3.1.3.5). Catalysed by 5'-nucleotidase / UDP-sugar diphosphatase: PFY06_00900.
- AMP <=> Adenine. AMP + Diphosphate <=> Adenine + 5-Phospho-alpha-D-ribose 1-diphosphate (R00190, EC 2.4.2.7). Catalysed by adenine phosphoribosyltransferase: PFY06_05745.
- Adenosine <=> Adenine. Adenosine + Orthophosphate <=> Adenine + alpha-D-Ribose 1-phosphate (R01561, EC 2.4.2.1). Catalysed by purine-nucleoside/S-methyl-5'-thioadenosine phosphorylase / adenosine deaminase: pgeF.
- Xanthine => Xanthosine 5'-phosphate. Xanthosine 5'-phosphate + Diphosphate <=> Xanthine + 5-Phospho-alpha-D-ribose 1-diphosphate (R02142, EC 2.4.2.22). Catalysed by xanthine phosphoribosyltransferase: gpt (PFY06_11275).
- Xanthosine 5'-phosphate => Xanthosine. Xanthosine 5'-phosphate + H2O <=> Xanthosine + Orthophosphate (R02719, EC 3.1.3.5). Catalysed by 5'-nucleotidase / UDP-sugar diphosphatase: PFY06_00900.
- (S)-Allantoin <=> (R)(-)-Allantoin (R03925, EC 5.1.99.3). Catalysed by allantoin racemase: PFY06_04510.
- (S)-Ureidoglycolate <=> Urea + Glyoxylate. (S)-Ureidoglycolate <=> Glyoxylate + Urea (R00776, EC 4.3.2.3). Catalysed by ureidoglycolate lyase: PFY06_14000.
- Urea => HCO3- + Ammonia. Urea + 2 H2O <=> HCO3- + 2 Ammonia (R13420, EC 3.5.1.5). Catalysed by urease subunit alpha: ureC (PFY06_13980); urease subunit beta: PFY06_13975; urease subunit gamma: PFY06_13970.
- ATP => AMP. ATP + H2O <=> AMP + Diphosphate (R00087, EC 3.6.1.9). Catalysed by nucleoside triphosphate diphosphatase: mazG (PFY06_09725).
- Guanine => GMP. GMP + Diphosphate <=> Guanine + 5-Phospho-alpha-D-ribose 1-diphosphate (R01229, EC 2.4.2.22). Catalysed by xanthine phosphoribosyltransferase: gpt.
- dGTP => dGMP. dGTP + H2O <=> dGMP + Diphosphate (R01855, EC 3.6.1.-). Catalysed by XTP/dITP diphosphohydrolase: PFY06_01310.
- dGMP <=> Deoxyguanosine. dGMP + H2O <=> Deoxyguanosine + Orthophosphate (R01968, EC 3.1.3.5). Catalysed by 5'-nucleotidase / UDP-sugar diphosphatase: PFY06_00900.
- dGMP <=> dGDP. ATP + dGMP <=> ADP + dGDP (R02090, EC 2.7.4.8). Catalysed by guanylate kinase: gmk.
- N6-Succino-2-amino-2'-deoxyadenylate => dZMP. N6-Succino-2-amino-2'-deoxyadenylate <=> dZMP + Fumarate (R12851, EC 4.3.2.2). Catalysed by adenylosuccinate lyase: purB.
- dZMP => dZDP. dZMP + ATP <=> dZDP + ADP (R12852, EC 2.7.4.8). Catalysed by guanylate kinase: gmk.
- dZDP => dZTP. dZDP + ATP <=> dZTP + ADP (R12853, EC 2.7.4.6). Catalysed by nucleoside-diphosphate kinase: ndk.
- dGTP => Deoxyguanosine. dGTP + H2O <=> Deoxyguanosine + Triphosphate (R01856, EC 3.1.5.1). Catalysed by dGTPase: dgt (PFY06_04845), PFY06_09555.
- GTP => GMP. GTP + H2O <=> GMP + Diphosphate (R00426, EC 3.6.1.9). Catalysed by nucleoside triphosphate diphosphatase: mazG.
- GTP => Guanosine 3'-diphosphate 5'-triphosphate. ATP + GTP <=> AMP + Guanosine 3'-diphosphate 5'-triphosphate (R00429, EC 2.7.6.5). Catalysed by GTP diphosphokinase / guanosine-3',5'-bis(diphosphate) 3'-diphosphatase: PFY06_11510.
- Guanosine 3'-diphosphate 5'-triphosphate <=> Guanosine 3',5'-bis(diphosphate). Guanosine 3'-diphosphate 5'-triphosphate + H2O <=> Guanosine 3',5'-bis(diphosphate) + Orthophosphate (R03409, EC 3.6.1.11, 3.6.1.40). Catalysed by exopolyphosphatase / guanosine-5'-triphosphate,3'-diphosphate pyrophosphatase: PFY06_08235, PFY06_14095.
- Guanosine 3',5'-bis(diphosphate) <=> GDP. Guanosine 3',5'-bis(diphosphate) + H2O <=> GDP + Diphosphate (R00336, EC 3.1.7.2). Catalysed by GTP diphosphokinase / guanosine-3',5'-bis(diphosphate) 3'-diphosphatase: PFY06_11510.
- IDP <=> ITP. ATP + IDP <=> ADP + ITP (R00722, EC 2.7.4.6). Catalysed by nucleoside-diphosphate kinase: ndk.
- ITP => IMP. ITP + H2O <=> IMP + Diphosphate (R00720, EC 3.6.1.66). Catalysed by XTP/dITP diphosphohydrolase: PFY06_01310; nucleoside triphosphate diphosphatase: mazG.
- ADP-ribose => D-Ribose 5-phosphate. ADP-ribose + H2O <=> AMP + D-Ribose 5-phosphate (R01054, EC 3.6.1.13, 3.6.1.-). Catalysed by ADP-ribose diphosphatase: PFY06_09835.
- XTP => Xanthosine 5'-phosphate. XTP + H2O <=> Xanthosine 5'-phosphate + Diphosphate (R02720, EC 3.6.1.66). Catalysed by XTP/dITP diphosphohydrolase: PFY06_01310.
- dIDP <=> dITP. ATP + dIDP <=> ADP + dITP (R03530, EC 2.7.4.6). Catalysed by nucleoside-diphosphate kinase: ndk.
- dITP => 2'-Deoxyinosine 5'-phosphate. dITP + H2O <=> 2'-Deoxyinosine 5'-phosphate + Diphosphate (R03531, EC 3.6.1.66). Catalysed by XTP/dITP diphosphohydrolase: PFY06_01310.
- 2',3'-Cyclic AMP => 3'-AMP. 2',3'-Cyclic AMP + H2O <=> 3'-AMP (R03537, EC 3.1.4.16). Catalysed by 2',3'-cyclic-nucleotide 2'-phosphodiesterase: PFY06_11790.
- 2',3'-Cyclic GMP => Guanosine 3'-phosphate. 2',3'-Cyclic GMP + H2O <=> Guanosine 3'-phosphate (R05135, EC 3.1.4.16). Catalysed by 2',3'-cyclic-nucleotide 2'-phosphodiesterase: PFY06_11790.

[Modules complete in this genome]
- De novo purine biosynthesis, PRPP + glutamine => IMP (M00048)
- Adenine ribonucleotide biosynthesis, IMP => ADP,ATP (M00049)
- Guanine ribonucleotide biosynthesis, IMP => GDP,GTP (M00050)
- Deoxyribonucleotide biosynthesis, ADP/GDP/CDP/UDP => dATP/dGTP/dCTP/dUTP (M00053)
- PRPP biosynthesis, ribose-5P => PRPP (M00005)
- Guanine ribonucleotide degradation, GMP => Urate (M00959)
- Adenine ribonucleotide degradation, AMP => Urate (M00958)
